Organism: Planctopirus limnophila DSM 3776. Proteins placed by automatic annotation (unreviewed entries).

Member: glucose-1-phosphate adenylyltransferase (EC 2.7.7.27). Genes: glgC (Plim_1691, D5SXF4)
  alpha-D-glucose 1-phosphate + ATP + H(+) = ADP-alpha-D-glucose + diphosphate [RHEA:12120]
Member: starch synthase (EC 2.4.1.21). Genes: glgA (Plim_1134, D5STY4)
  [(1->4)-alpha-D-glucosyl](n) + ADP-alpha-D-glucose = [(1->4)-alpha-D-glucosyl](n+1) + ADP + H(+) [RHEA:18189]
Other members. Genes: glgB (Plim_2229, D5SNE1), Plim_1974 (D5SXW7)

Pathway: glycogen biosynthesis (glycan biosynthesis) in Planctopirus limnophila DSM 3776.
